Coenzyme A biosynthesis in Streptomyces alboniger

Class: Cofactor biosynthesis. Proteins placed by automatic annotation (unreviewed entries).

Sub-pathway: CoA from (R)-pantothenate
Step 1 of 5: pantothenate kinase (EC 2.7.1.33). Genes: coaX (CP975_19785, A0A5J6HLY8), coaA (CP975_21180, A0A5J6HVI2)
  (R)-pantothenate + ATP = (R)-4'-phosphopantothenate + ADP + H(+) [RHEA:16373]
Step 3 of 5: phosphopantothenoylcysteine decarboxylase (EC 4.1.1.36); phosphopantothenate--cysteine ligase (CTP) (EC 6.3.2.5). Genes: coaBC (CP975_05475, A0A5J6HJ13)
  N-[(R)-4-phosphopantothenoyl]-L-cysteine + H(+) = (R)-4'-phosphopantetheine + CO2 [RHEA:16793]
  (R)-4'-phosphopantothenate + L-cysteine + CTP = N-[(R)-4-phosphopantothenoyl]-L-cysteine + CMP + diphosphate + H(+) [RHEA:19397]
Step 4 of 5: pantetheine-phosphate adenylyltransferase (EC 2.7.7.3). Genes: coaD (CP975_25710, A0A5J6HTY8)
  (R)-4'-phosphopantetheine + ATP + H(+) = 3'-dephospho-CoA + diphosphate [RHEA:19801]
Step 5 of 5: dephospho-CoA kinase (EC 2.7.1.24). Genes: coaE (CP975_08590, A0A5J6HGS8)
  3'-dephospho-CoA + ATP = ADP + CoA + H(+) [RHEA:18245]
